A KEGG organism pathway
Organism: Corynebacterium accolens (Prokaryotes > Bacteria > Actinomycetota > Corynebacterium)
Derived from the reference map by orthology, which does not show that the pathway is active here.

## Genes
cwlD (CACC_11710): Germination-specific N-acetylmuramoyl-L-alanine amidase precursor [K01448; EC 3.5.1.28]
ppiA (CACC_00130): Peptidyl-prolyl cis-trans isomerase A [K03767; EC 5.2.1.8]

This pathway is Cationic antimicrobial peptide (CAMP) resistance - Corynebacterium accolens.
KEGG pathway cacc01503
Class: Human Diseases > Drug resistance: antimicrobial
